A KEGG organism pathway
Organism: Chryseobacterium manosquense (Prokaryotes > Bacteria > Bacteroidota > Chryseobacterium)
Projected from a reference pathway through KEGG orthologs, so not all of it need apply to this organism.
Only part of this genome's gene assignments is listed here.

Reactions:
Glutathione => Cys-Gly + L-Glutamate. Glutathione + H2O <=> Cys-Gly + L-Glutamate (R00494, EC 3.4.19.13). Catalysed by gamma-glutamyltranspeptidase / glutathione hydrolase: ggt (H0S70_05245).
Glutathione + L-Amino acid => (5-L-Glutamyl)-L-amino acid + Cys-Gly. Glutathione + L-Amino acid <=> Cys-Gly + (5-L-Glutamyl)-L-amino acid (R01262, EC 2.3.2.2). Catalysed by gamma-glutamyltranspeptidase / glutathione hydrolase: ggt.
R-S-Glutathione => R-S-Cysteinylglycine + L-Glutamate. R-S-Glutathione + H2O <=> R-S-Cysteinylglycine + L-Glutamate (R03916, EC 2.3.2.2). Catalysed by gamma-glutamyltranspeptidase / glutathione hydrolase: ggt.

Name of this pathway: Glutathione metabolism - Chryseobacterium manosquense
KEGG pathway cmaq00480
Class: Metabolism > Metabolism of other amino acids
